Organism: Polynucleobacter hirudinilacicola. Proteins placed by automatic annotation (unreviewed entries).

Sub-pathway: prephenate from chorismate
Step 1 of 1: chorismate mutase (EC 5.4.99.5); prephenate dehydratase (EC 4.2.1.51). Genes: B6A14_04445 (A0A210RVP7)
  chorismate = prephenate [RHEA:13897]
  prephenate + H(+) = 3-phenylpyruvate + CO2 + H2O [RHEA:21648]

Pathway: prephenate biosynthesis (metabolic intermediate biosynthesis) in Polynucleobacter hirudinilacicola.
